Phosphatidylglycerol biosynthesis in Stemphylium lycopersici

Class: Phospholipid metabolism. Proteins placed by automatic annotation (unreviewed entries).

Sub-pathway: phosphatidylglycerol from CDP-diacylglycerol
Step 1 of 2: CDP-diacylglycerol--glycerol-3-phosphate 1-phosphatidyltransferase (EC 2.7.8.5). Genes: DDE83_002304 (A0A364NAI1)
  a CDP-1,2-diacyl-sn-glycerol + sn-glycerol 3-phosphate = a 1,2-diacyl-sn-glycero-3-phospho-(1'-sn-glycero-3'-phosphate) + CMP + H(+) [RHEA:12593]
